A KEGG organism pathway
Organism: Sphaerodactylus townsendi (Townsend's least gecko) (Eukaryotes > Animals > Reptiles > Squamata)
Projected from a reference pathway through KEGG orthologs, so not all of it need apply to this organism.

[Reactions]
  Sulfate <=> Adenylyl sulfate. ATP + Sulfate <=> Diphosphate + Adenylyl sulfate (R00529, EC 2.7.7.4). Catalysed by 3'-phosphoadenosine 5'-phosphosulfate synthase: PAPSS2 (125438602), PAPSS1 (125439831).
  Adenylyl sulfate => 3'-Phosphoadenylyl sulfate. ATP + Adenylyl sulfate <=> ADP + 3'-Phosphoadenylyl sulfate (R00509, EC 2.7.1.25). Catalysed by 3'-phosphoadenosine 5'-phosphosulfate synthase: PAPSS2, PAPSS1.
  3'-Phosphoadenylyl sulfate => Adenylyl sulfate. 3'-Phosphoadenylyl sulfate + H2O <=> Adenylyl sulfate + Orthophosphate (R00508, EC 3.1.3.7). Catalysed by 3'(2'), 5'-bisphosphate nucleotidase: BPNT1 (125433218); Golgi-resident PAP phosphatase: BPNT2 (125439030).
  Sulfite => Sulfate. Sulfite + Oxygen + H2O <=> Sulfate + Hydrogen peroxide (R00533, EC 1.8.3.1). Catalysed by sulfite oxidase: SUOX (125429852).
  Hydrogen sulfide => S-Sulfanylglutathione. Hydrogen sulfide + Glutathione + Quinone <=> S-Sulfanylglutathione + Hydroquinone (R11929, EC 1.8.5.8). Catalysed by eukaryotic sulfide quinone oxidoreductase: SQOR (125446199).
  S-Sulfanylglutathione => Sulfite. S-Sulfanylglutathione + Oxygen + H2O <=> Glutathione + Sulfite (R08678, EC 1.13.11.18). Catalysed by sulfur dioxygenase: ETHE1 (125435182).
  Methanethiol => Hydrogen sulfide. Methanethiol + Oxygen + H2O <=> Hydrogen sulfide + Formaldehyde + Hydrogen peroxide (R01851, EC 1.8.3.4). Catalysed by methanethiol oxidase: 125436650, 125443781.
  Thiosulfate => Sulfite. Thiosulfate + Cyanide ion <=> Sulfite + Thiocyanate (R01931, EC 2.8.1.1). Catalysed by thiosulfate/3-mercaptopyruvate sulfurtransferase: MPST (125434379), TST (125434380).

The pathway described above: Sulfur metabolism - Sphaerodactylus townsendi (Townsend's least gecko)
KEGG pathway stow00920
Class: Metabolism > Energy metabolism
